# Amino sugar and nucleotide sugar metabolism - Ferroplasma acidiphilum
KEGG pathway fai00520
Organism: Ferroplasma acidiphilum (Prokaryotes > Archaea > Thermoplasmatota > Ferroplasma)
Projected from a reference pathway through KEGG orthologs, so not all of it need apply to this organism.
Class: Metabolism > Glycan biosynthesis and metabolism

## GDP-Man biosynthesis, Fru-6P => GDP-Man (module M01000, complete in this genome)
1) D-Fructose 6-phosphate <=> D-Mannose 6-phosphate. D-Mannose 6-phosphate <=> D-Fructose 6-phosphate (R00772, EC 5.3.1.8). Catalysed by glucose/mannose-6-phosphate isomerase: FAD_0562.
2) D-Mannose 6-phosphate <=> D-Mannose 1-phosphate (R01818, EC 5.4.2.8). Catalysed by phosphomannomutase / phosphoglucomutase: FAD_0602.
3) D-Mannose 1-phosphate <=> GDP-mannose. GTP + D-Mannose 1-phosphate <=> Diphosphate + GDP-mannose (R00885, EC 2.7.7.13). Catalysed by mannose-1-phosphate guanylyltransferase: FAD_0090.

## UDP-Glc biosynthesis, Glc => UDP-Glc (module M00549, partly present)
1) alpha-D-Glucose => alpha-D-Glucose 6-phosphate. ATP + alpha-D-Glucose <=> ADP + alpha-D-Glucose 6-phosphate (R01786, EC 2.7.1.2). Catalysed by glucokinase: FAD_0277.
2) alpha-D-Glucose 6-phosphate <=> D-Glucose 1-phosphate. D-Glucose 1-phosphate <=> alpha-D-Glucose 6-phosphate (R00959, EC 5.4.2.2). Catalysed by phosphomannomutase / phosphoglucomutase: FAD_0602.
3) D-Glucose 1-phosphate <=> UDP-glucose. Reaction R00289. No gene is listed for this step.

## Further reactions
- D-Fructose 6-phosphate => D-Glucosamine 6-phosphate. L-Glutamine + D-Fructose 6-phosphate <=> L-Glutamate + D-Glucosamine 6-phosphate (R00768, EC 2.6.1.16). Catalysed by glutamine---fructose-6-phosphate transaminase (isomerizing): FAD_1456, FAD_1573.
- UDP-glucose <=> UDP-alpha-D-galactose (R00291, EC 5.1.3.2). Catalysed by UDP-glucose 4-epimerase: FAD_1235, FAD_1766.
- alpha-D-Glucose 6-phosphate <=> beta-D-Fructose 6-phosphate (R02740, EC 5.3.1.9). Catalysed by glucose/mannose-6-phosphate isomerase: FAD_0562.
- alpha-D-Glucose 6-phosphate <=> D-Fructose 6-phosphate (R13199, EC 5.3.1.9). Catalysed by glucose/mannose-6-phosphate isomerase: FAD_0562.
- D-Glucose 1-phosphate => dTDP-glucose. dTTP + D-Glucose 1-phosphate <=> Diphosphate + dTDP-glucose (R02328, EC 2.7.7.24). Catalysed by glucose-1-phosphate thymidylyltransferase: FAD_0876.
- UDP-glucose => UDP-6-sulfoquinovose. UDP-glucose + Sulfite <=> UDP-6-sulfoquinovose + H2O (R05775, EC 3.13.1.1). Catalysed by UDP-sulfoquinovose synthase: FAD_1372.

## Modules complete in this genome
- GDP-Man biosynthesis, Fru-6P => GDP-Man (M01000)
